L-rhamnose metabolism in Shinella granuli

Class: Carbohydrate metabolism. Proteins placed by automatic annotation (unreviewed entries).

Member: L-rhamnose mutarotase (EC 5.1.3.32). Genes: rhaM (EV665_11978, A0A4R2CEI4)
  alpha-L-rhamnose = beta-L-rhamnose [RHEA:25584]
